A KEGG organism pathway
Organism: Streptomyces pluripotens (Prokaryotes > Bacteria > Actinomycetota > Streptomyces)
Genes are placed on KEGG's reference pathway by orthology. The organism may not use every step.

[Reaction sequence 1 (genes listed for only part of it)]
1. L-Lysine => 5-Aminopentanamide. L-Lysine + Oxygen <=> 5-Aminopentanamide + CO2 + H2O (R00449, EC 1.13.12.2). Catalysed by lysine 2-monooxygenase: LK06_003985.
2. 5-Aminopentanamide => 5-Aminopentanoate. 5-Aminopentanamide + H2O <=> 5-Aminopentanoate + Ammonia (R02273, EC 3.5.1.30). Catalysed by 5-aminopentanamidase: LK06_003990.
3. 5-Aminopentanoate <=> 5-Oxopentanoate. 5-Aminopentanoate + 2-Oxoglutarate <=> 5-Oxopentanoate + L-Glutamate (R02274, EC 2.6.1.48). Catalysed by 4-aminobutyrate aminotransferase / (S)-3-amino-2-methylpropionate transaminase / 5-aminovalerate transaminase: LK06_024580.
4. 5-Oxopentanoate <=> Glutarate. 5-Oxopentanoate + NAD+ + H2O <=> Glutarate + NADH + H+ (R02401, EC 1.2.1.20). Catalysed by succinate-semialdehyde dehydrogenase / glutarate-semialdehyde dehydrogenase: gabD2 (LK06_020140), LK06_002200.
5. Glutarate + 2-Oxoglutarate => (S)-2-Hydroxyglutarate + Succinate. Reaction R12216. No gene is listed for this step.
6. (S)-2-Hydroxyglutarate => 2-Oxoglutarate. (S)-2-Hydroxyglutarate + Quinone <=> 2-Oxoglutarate + Hydroquinone (R12217, EC 1.1.5.13). Catalysed by (S)-2-hydroxyglutarate dehydrogenase: LK06_017225.
7. From the product of step 4: Glutarate => Glutaryl-CoA. Reaction R13035. No gene is listed for this step.
8. Glutaryl-CoA => Crotonoyl-CoA. Glutaryl-CoA + Electron-transferring flavoprotein <=> Crotonoyl-CoA + Reduced electron-transferring flavoprotein + CO2 (R02488, EC 1.3.8.6). Catalysed by glutaryl-CoA dehydrogenase: LK06_005580.
9. Crotonoyl-CoA => (S)-3-Hydroxybutanoyl-CoA. (S)-3-Hydroxybutanoyl-CoA <=> Crotonoyl-CoA + H2O (R03026, EC 4.2.1.17). Catalysed by enoyl-CoA hydratase: LK06_023620; 3-hydroxyacyl-CoA dehydrogenase / enoyl-CoA hydratase / 3-hydroxybutyryl-CoA epimerase: LK06_028495.
10. (S)-3-Hydroxybutanoyl-CoA <=> Acetoacetyl-CoA. (S)-3-Hydroxybutanoyl-CoA + NAD+ <=> Acetoacetyl-CoA + NADH + H+ (R01975, EC 1.1.1.35). Catalysed by 3-hydroxyacyl-CoA dehydrogenase / enoyl-CoA hydratase / 3-hydroxybutyryl-CoA epimerase: LK06_028495.
11. Acetoacetyl-CoA => Acetyl-CoA. 2 Acetyl-CoA <=> CoA + Acetoacetyl-CoA (R00238, EC 2.3.1.9). Catalysed by acetyl-CoA C-acetyltransferase: LK06_030460, LK06_023355, LK06_028490, LK06_008600, LK06_019955, LK06_006990.

[Further reactions]
Enzyme N6-(dihydrolipoyl)lysine => Enzyme N6-(lipoyl)lysine. Enzyme N6-(dihydrolipoyl)lysine + NAD+ <=> Enzyme N6-(lipoyl)lysine + NADH + H+ (R07618, EC 1.8.1.4). Catalysed by dihydrolipoyl dehydrogenase: LK06_007780.
4-Trimethylammoniobutanal => 4-Trimethylammoniobutanoate. 4-Trimethylammoniobutanal + NAD+ + H2O <=> 4-Trimethylammoniobutanoate + NADH + H+ (R03283, EC 1.2.1.3). Catalysed by aldehyde dehydrogenase (NAD+): LK06_013825, LK06_005360, LK06_020725, LK06_008545.

[Compounds on the reference map, across all species]
Acetyl-CoA; 2-Oxoglutarate; Glycine; Succinate; L-Lysine; Thiamin diphosphate; Butanoyl-CoA; Acetoacetate; 2-Oxoadipate; Acetoacetyl-CoA; L-Pipecolate; 5-Aminopentanoate; N6-(L-1,3-Dicarboxypropyl)-L-lysine; (S)-2,3,4,5-Tetrahydropyridine-2-carboxylate; Carnitine; Glutarate; Glutaryl-CoA; D-Lysine; Crotonoyl-CoA; L-2-Aminoadipate; 5-Aminopentanamide; (R)-2-Hydroxyglutarate; (3S)-3,6-Diaminohexanoate; (S)-3-Hydroxybutanoyl-CoA; 4-Trimethylammoniobutanal; 4-Trimethylammoniobutanoate; (3S,5S)-3,5-Diaminohexanoate; Procollagen 5-hydroxy-L-lysine; (3S)-3-Hydroxy-N6,N6,N6-trimethyl-L-lysine; Cadaverine; Protein lysine; N6-Acetyl-L-lysine; 5-Acetamidopentanoate; (S)-2-Hydroxyglutarate; 6-Amino-2-oxohexanoate; 5-Oxopentanoate; 5-Phosphooxy-L-lysine; (S)-5-Amino-3-oxohexanoic acid; N6,N6,N6-Trimethyl-L-lysine; D-Lysopine; L-2-Aminoadipate 6-semialdehyde; Delta1-Piperideine-2-carboxylate; 5-(D-Galactosyloxy)-L-lysine-procollagen; (2R,5S)-2,5-Diaminohexanoate; L-3-Aminobutyryl-CoA; Protein N6-methyl-L-lysine; Protein N6,N6-dimethyl-L-lysine; Protein N6,N6,N6-trimethyl-L-lysine; 6-Acetamido-2-oxohexanoate; 2-Amino-5-oxohexanoate; [Dihydrolipoyllysine-residue succinyltransferase] S-glutaryldihydrolipoyllysine; 5-Aminopentanal; Enzyme N6-(lipoyl)lysine; Enzyme N6-(dihydrolipoyl)lysine; L-Hydroxylysine; 4-Carboxy-1-hydroxybutyryl-ThPP

Name of this pathway: Lysine degradation - Streptomyces pluripotens
KEGG pathway splu00310
Class: Metabolism > Amino acid metabolism

[Related pathways]
Citrate cycle (TCA cycle); Lysine biosynthesis; Biotin metabolism
